DAZ3: predicted functional interactions
Reactome functional interaction network. Organism: Homo sapiens.

- DAZ3 has a predicted functional interaction (classifier score) with DAZ2 (0.92), DAZ4 (0.89).